MapMan bin: Protein biosynthesis > ribosome biogenesis > rRNA biosynthesis > post-transcriptional rRNA modification > methylation > C/D small nucleolar ribonucleoprotein (snoRNP) rRNA methylation complex > snoRNP scaffold component Nop58
Species: Durio zibethinus
Database: MapMan bin assignment (PLAZA 5.0)
Identifier: 17.1.1.2.1.5.3
Parent bin: Protein biosynthesis > ribosome biogenesis > rRNA biosynthesis > post-transcriptional rRNA modification > methylation > C/D small nucleolar ribonucleoprotein (snoRNP) rRNA methylation complex

Genes assigned to this bin (2):
- Duzib128G0087
- Duzib177G0757
